A KEGG organism pathway
Organism: Mesorhizobium jarvisii (Prokaryotes > Bacteria > Alphaproteobacteria > Mesorhizobium)
Genes are placed on KEGG's reference pathway by orthology. The organism may not use every step.

Genes
* mfd (EB229_21455): transcription-repair coupling factor [K03723; EC 5.6.2.4]
* uvrA (EB229_21770): excinuclease ABC subunit UvrA [K03701]
* uvrB (EB229_11550): excinuclease ABC subunit UvrB [K03702]
* uvrC (EB229_27075): excinuclease ABC subunit UvrC [K03703]
* EB229_18900: ATP-dependent DNA helicase [K03657; EC 5.6.2.4]
* EB229_26925: ATP-dependent helicase [K03657; EC 5.6.2.4]
* polA (EB229_09025): DNA polymerase I [K02335; EC 2.7.7.7]
* ligA (EB229_18765): NAD-dependent DNA ligase LigA [K01972; EC 6.5.1.2]

The pathway described above: Nucleotide excision repair - Mesorhizobium jarvisii
KEGG pathway mjr03420
Class: Genetic Information Processing > Replication and repair
